A KEGG organism pathway
Organism: Paludisphaera borealis (Prokaryotes > Bacteria > Planctomycetota > Paludisphaera)
The steps and any description are KEGG's general ones. This genome's genes are matched to them by orthology.

## Genes
- trpE (BSF38_01448): Anthranilate synthase component 1 [K01657; EC 4.1.3.27]
- kdpE_2 (BSF38_03790): KDP operon transcriptional regulatory protein KdpE [K07667]
- lsrG (BSF38_03983): Autoinducer 2-degrading protein LsrG [K11530; EC 5.3.1.32]
- BSF38_10002: putative beta-propeller-type glycoside hydrolase of unknown function [K20276]
- BSF38_04153: hypothetical protein [K20276]
- BSF38_01561: hypothetical protein [K20276]
- BSF38_05225: hypothetical protein [K20276]
- BSF38_01788: Peptidase domain in the S53 family [K20276]
- glxR (BSF38_04264): CRP-like cAMP-activated global transcriptional regulator [K10914]
- ribD (BSF38_01121): Riboflavin biosynthesis protein RibD [K11752; EC 3.5.4.26, 1.1.1.193]
- cusC (BSF38_00902): Cation efflux system protein CusC [K18139]
- BSF38_02124: hypothetical protein [K02035]
- lacD2 (BSF38_02961): Tagatose 1,6-diphosphate aldolase 2 [K01635; EC 4.1.2.40]
- yidC (BSF38_02369): Membrane protein insertase YidC [K03217]
- BSF38_03102: hypothetical protein [K12257]
- secE (BSF38_02715): Protein translocase subunit SecE [K03073]
- BSF38_04190: hypothetical protein [K03075]
- secY (BSF38_02909): Protein translocase subunit SecY [K03076]
- BSF38_03101: hypothetical protein [K03210]
- secA_1 (BSF38_00774): Protein translocase subunit SecA [K03070; EC 7.4.2.8]
- secA_2 (BSF38_01759): Protein translocase subunit SecA [K03070; EC 7.4.2.8]
- ftsY (BSF38_05694): Signal recognition particle receptor FtsY [K03110]
- ffh (BSF38_04661): Signal recognition particle protein [K03106; EC 3.6.5.4]
- spo0F (BSF38_01845): Sporulation initiation phosphotransferase F [K02490]
- plcN (BSF38_03162): Non-hemolytic phospholipase C [K01114; EC 3.1.4.3]

This pathway is Quorum sensing - Paludisphaera borealis.
KEGG pathway pbor02024
Class: Cellular Processes > Cellular community - prokaryotes

Quorum sensing (QS) is a regulatory system that allows bacteria to share information about cell density and adjust gene expression accordingly. All QS bacteria produce and release chemical signal molecules called autoinducers (AIs) that increase in concentration as a function of cell density. The most commonly studied AIs belong to one of the following three categories: acylated homoserine lactones, also referred to as AI-1, used by Gram-negative bacteria; peptide signals, used by Gram-positive bacteria; and AI-2, used by both Gram-negative and Gram-positive bacteria. QS can be divided into at least 4 steps: production of AIs by the bacterial cell; release of AIs, either actively or passively, into the surrounding environment; recognition of AIs by specific receptors; and leading to changes in gene regulation once they exceed a threshold concentration. The processes controlled by QS include virulence, competence, conjugation, antibiotic production, motility, sporulation, and biofilm formation.
